KBase model GCF_000828895.1, a genome-scale metabolic model of Serpentinimonas raichei: subsystems with one or two reactions
The model file names no subsystems; reactions are grouped by the subsystem or pathway that their identifiers have in BiGG, VMH, KEGG or MetaCyc, so a group may be only a fragment of its pathway.

Biosynthesis of siderophore group nonribosomal peptides
- H2O + Isochorismate => Pyruvate + 2,3-Dihydroxy-2,3-dihydrobenzoate in the cytosol. Isochorismate pyruvate-hydrolase (EC 3.3.2.1), encoded by SRAA_RS05185.

Benzoate degradation
- NADP + (S)-3-Hydroxybutyryl-CoA <=> NADPH + H+ + Acetoacetyl-CoA in the cytosol. (S)-3-Hydroxybutanoyl-CoA:NADP+ oxidoreductase (EC 1.1.1.157), encoded by SRAA_RS00390.

Cysteine Metabolism
- H2O + ATP + GTP + Sulfate <=> Phosphate + PPi + GDP + H+ + APS in the cytosol. Sulfate adenyltransferase, encoded by SRAA_RS05945 and SRAA_RS05950.

glycerol-3-phosphate to cytochrome bo oxidase electron transfer
- Glycerol-3-phosphate + Ubiquinone-8 => Glycerone-phosphate + Ubiquinol-8 in the cytosol. sn-glycerol 3-phosphate:ubiquinone-8 oxidoreductase (EC 1.1.5.3, 1.1.99.5), encoded by SRAA_RS03470.
- Glycerol-3-phosphate + 2-Demethylmenaquinone 8 => Glycerone-phosphate + 2-Demethylmenaquinol 8 in the cytosol. anaerobic glycerol-3-phosphate dehydrogenase (EC 1.1.5.3, 1.1.99.5), encoded by SRAA_RS03470.

superpathway of (Kdo)2-lipid A biosynthesis
- D-Arabinose5-phosphate <=> D-Ribulose5-phosphate in the cytosol. D-arabinose-5-phosphate aldose-ketose-isomerase (EC 5.3.1.13), encoded by SRAA_RS09240.

(aminomethyl)phosphonate degradation
- H2O + PPi => 2 Phosphate + H+ in the cytosol. diphosphate phosphohydrolase (EC 3.6.1.1), encoded by SRAA_RS07960.

Taurine and hypotaurine metabolism
- ATP + Acetate <=> ADP + Acetylphosphate in the cytosol. ATP:acetate phosphotransferase (EC 2.7.2.1, 2.7.2.15), encoded by SRAA_RS11075.
- Phosphate + Acetyl-CoA <=> CoA + Acetylphosphate in the cytosol. acetyl-CoA:phosphate acetyltransferase (EC 2.3.1.8), encoded by SRAA_RS11815.

Transport, Vacuolar
- H2O [cytosol] => H2O [extracellular space]. H2Ot5, no gene assigned.
- L-Lysine [cytosol] + H+ [extracellular space] <=> L-Lysine [extracellular space] + H+ [cytosol]. L-lysine transport out via proton antiport reversible, encoded by SRAA_RS10790.

Inositol phosphate metabolism
- H2O + Inositol 1-phosphate => Phosphate + L-Inositol in the cytosol. 1D-myo-Inositol 1-phosphate phosphohydrolase (EC 3.1.3.25), encoded by SRAA_RS02215.
- H2O + Inositol 4-phosphate => Phosphate + L-Inositol in the cytosol. 1D-myo-Inositol 4-phosphate phosphohydrolase (EC 3.1.3.25), encoded by SRAA_RS02215.

Purine and Pyrimidine Biosynthesis
- S-Dihydroorotate + Menaquinone 8 => Orotate + Menaquinol 8 in the cytosol. dihydroorotic acid (menaquinone-8) (EC 1.3.3.1), encoded by SRAA_RS03400.

Teichoic acid biosynthesis
- Isopentenyldiphosphate + all-trans-Hexaprenyl diphosphate => PPi + H+ + all-trans-Heptaprenyl diphosphate in the cytosol. trans-hexaprenyltranstransferase (EC 2.5.1.-, 2.5.1.30), encoded by SRAA_RS09870.

superpathway of phospholipid biosynthesis I (bacteria)
- Glycerol-3-phosphate + strcoa => CoA + 1-octadecanoyl-sn-glycerol 3-phosphate in the cytosol. acyl-CoA:sn-glycerol-3-phosphate 1-O-acyltransferase (EC 2.3.1.15), encoded by SRAA_RS07480 and SRAA_RS08625.

Peptidoglycan Metabolism
- ATP + NH3 + Undecaprenyl-diphospho-N-acetylmuramoyl-(N-acetylglucosamine)-L-alanyl-D-glutamyl-L-lysyl-D-alanyl-D-alanine => ADP + Phosphate + H+ + Undecaprenyl-diphospho-N-acetylmuramoyl-(N-acetylglucosamine)-L-alanyl-D-glutaminyl-L-lysyl-D-alanyl-D-alanine in the cytosol. Undecaprenyl-diphospho-N-acetylmuramoyl-(N-acetylglucosamine)- (EC 6.3.1.2), encoded by SRAA_RS09595.

Galactose metabolism
- ATP + D-Tagatose 6-phosphate <=> ADP + H+ + D-Tagatose 1,6-biphosphate in the cytosol. ATP:D-tagatose-6-phosphate 1-phosphotransferase (EC 2.7.1.11, 2.7.1.144, 2.7.1.56), encoded by SRAA_RS11295.

superoxide radicals degradation
- 2 H+ + 2 O2- => O2 + H2O2 in the cytosol. Superoxide:superoxide oxidoreductase (EC 1.15.1.1), encoded by SRAA_RS04560.

superpathway of chorismate metabolism
- H2O + GTP => Formate + H+ + 7,8-Dihydroneopterin 3'-triphosphate in the cytosol. GTP 7,8-8,9-dihydrolase (EC 3.5.4.16), encoded by SRAA_RS04170.
- 1-4-Dihydroxy-2-naphthoate + Farnesylfarnesylgeraniol => CO2 + PPi + 2-Demethylmenaquinol 8 in the cytosol. 1,4-dihydroxy-2-naphthoate octaprenyltransferase (EC 2.5.1.74), no gene assigned.

Citric Acid Cycle
- Fumarate + Menaquinol 8 <=> Succinate + Menaquinone 8 in the cytosol. fumarate reductase (EC 1.3.99.1), encoded by SRAA_RS08450 or (SRAA_RS08440 and SRAA_RS08445) or (SRAA_RS08455 and SRAA_RS08450).
- Fumarate + 2-Demethylmenaquinol 8 <=> Succinate + 2-Demethylmenaquinone 8 in the cytosol. fumarate reductase (EC 1.3.99.1), encoded by SRAA_RS08450 or (SRAA_RS08440 and SRAA_RS08445) or (SRAA_RS08455 and SRAA_RS08450).

Oxidoreduction of electron transfer metabolites
- NADH [cytosol] + 4.5 H+ [cytosol] + Ubiquinone-8 [cytosol] <=> NAD [cytosol] + 3.5 H+ [extracellular space] + Ubiquinol-8 [cytosol]. NADH dehydrogenase (ubiquinone-8 & 3.5 protons) (EC 1.6.5.3), encoded by SRAA_RS03755 and SRAA_RS03715 and SRAA_RS03735 and SRAA_RS03750 and SRAA_RS05425 and SRAA_RS03740 and SRAA_RS03705 and SRAA_RS03765 and SRAA_RS03720 and SRAA_RS03710 and SRAA_RS03725 and SRAA_RS05420 and SRAA_RS03730 and SRAA_RS03700 and SRAA_RS03745 and SRAA_RS03760.

rubber biosynthesis
- Isopentenyldiphosphate + Farnesyldiphosphate => PPi + H+ + trans,trans,cis-Geranylgeranyl diphosphate in the cytosol. Farnesyl diphosphate:Isopentenyl diphosphate farnesyl cistransferase (EC 2.5.1.-), encoded by SRAA_RS03565.

Alanine and Aspartate Metabolism
- H2O + FAD + H+ + D-Alanine <=> NH3 + Pyruvate + FADH2 in the cytosol. D-Amino acid dehydrogenase (EC 1.4.99.1), encoded by SRAA_RS10740 and SRAA_RS04375.

ATP biosynthesis
- ADP [cytosol] + Phosphate [cytosol] + 4 H+ [extracellular space] <=> H2O [cytosol] + ATP [cytosol] + 3 H+ [cytosol]. F(1)-ATPase (EC 3.6.3.14, 7.1.2.2), encoded by SRAA_RS00070 and SRAA_RS00090 and SRAA_RS00075 and SRAA_RS00085 and SRAA_RS00080.

adenosylcobalamin biosynthesis II (aerobic)
- S-Adenosyl-L-methionine + UroporphyrinogenIII <=> S-Adenosyl-homocysteine + H+ + Precorrin 1 in the cytosol. S-adenosyl-L-methionine:uroporphyrinogen-III C-methyltransferase (EC 2.1.1.107), encoded by SRAA_RS05525.
- S-Adenosyl-L-methionine + Precorrin 1 <=> S-Adenosyl-homocysteine + Precorrin 2 in the cytosol. S-adenosyl-L-methionine:precorrin-1 C-methyltransferase (EC 2.1.1.107), encoded by SRAA_RS05525.

Butanoate metabolism
- NAD + D-Malate => NADH + CO2 + Pyruvate in the cytosol. (R)-Malate:NAD+ oxidoreductase (decarboxylating) (EC 1.1.1.83), encoded by SRAA_RS05025.
- ATP + CoA + Acetoacetate => PPi + AMP + H+ + Acetoacetyl-CoA in the cytosol. Acetoacetate:CoA ligase (AMP-forming) (EC 6.2.1.16), encoded by SRAA_RS09170 and SRAA_RS10255 and SRAA_RS11470 and SRAA_RS04055 and SRAA_RS09450.

D-Alanine metabolism
- L-Alanine <=> D-Alanine in the cytosol. alanine racemase (EC 5.1.1.1), encoded by SRAA_RS10705.
- ATP + 2 D-Alanine => ADP + Phosphate + H+ + Ala-Ala in the cytosol. D-AlanineD-Alanine ligase (ADP-forming) (EC 6.3.2.4), no gene assigned.

Starch and sucrose metabolism
- CTP + Glucose-1-phosphate <=> PPi + CDP-glucose in the cytosol. CTP:alpha-D-glucose-1-phosphate cytidylyltransferase (EC 2.7.7.33), encoded by SRAA_RS04135.

ophiobolin F biosynthesis
- Isopentenyldiphosphate + Geranylgeranyl diphosphate => PPi + H+ + pendp in the cytosol. geranylgeranyl-diphosphate:isopentenyl-diphosphate transtransferase (EC 2.5.1.81), encoded by SRAA_RS09870.

aerobic respiration I (cytochrome c)
- Succinate + Ubiquinone-8 <=> Fumarate + Ubiquinol-8 in the cytosol. fumarate reductase complex (i.e. FRD, involved in anaerobic respiration, repressed in aerobic respiration) (EC 1.3.5.1, 1.3.99.1), encoded by SRAA_RS08450 or (SRAA_RS08440 and SRAA_RS08445) or (SRAA_RS08455 and SRAA_RS08450).

Quinone Biosynthesis
- Isopentenyldiphosphate + pendp => PPi + H+ + all-trans-Hexaprenyl diphosphate in the cytosol. PPTT (EC 2.5.1.-, 2.5.1.33), encoded by SRAA_RS09870.

Transport, extracellular
- Phosphate [extracellular space] + 3 Na+ [extracellular space] <=> Phosphate [cytosol] + 3 Na+ [cytosol]. phosphate transport in/out via three Na+ symporter (EC 2.A.58.-.-), encoded by SRAA_RS06445.
- Ca2+ [extracellular space] + H+ [cytosol] => Ca2+ [cytosol] + H+ [extracellular space]. calcium transport in/out via proton antiporter (EC 2.A.19.-.-), no gene assigned.

long-chain fatty acid activation
- ATP + CoA + ocdca => PPi + AMP + H+ + strcoa in the cytosol. acyl-coenzyme A ligase (EC 6.2.1.3), encoded by SRAA_RS09170 and SRAA_RS10255 and SRAA_RS11470 and SRAA_RS04055 and SRAA_RS09450.
- ATP + CoA + Myristic acid => PPi + AMP + H+ + Myristoyl-CoA in the cytosol. acyl-coenzyme A ligase (EC 6.2.1.3), encoded by SRAA_RS09170 and SRAA_RS10255 and SRAA_RS11470 and SRAA_RS04055 and SRAA_RS09450.

Valine, leucine, and isoleucine metabolism
- NAD + 3-Hydroxyisobutyrate <=> NADH + H+ + 3-Oxo-2-methylpropanoate in the cytosol. 3-Hydroxy-2-methylpropanoate:NAD+ oxidoreductase (EC 1.1.1.31), encoded by SRAA_RS05300 and SRAA_RS07440 and SRAA_RS06065 and SRAA_RS09520.

Carbon fixation pathways in prokaryotes
- Fumarate + FADH2 => FAD + Succinate + H+ in the cytosol. Succinate:(acceptor) oxidoreductase (EC 1.3.99.1), encoded by SRAA_RS08440 or SRAA_RS08445 or (SRAA_RS08455 and SRAA_RS08450).

superpathway of cytosolic glycolysis (plants), pyruvate dehydrogenase and TCA cycle
- NAD + CoA + 2-Oxoglutarate <=> NADH + CO2 + Succinyl-CoA in the cytosol. 2-Oxoglutarate dehydrogenase complex (EC 1.2.1.M9, 1.2.4.2, 1.8.1.4), encoded by SRAA_RS04900 or SRAA_RS04910 or SRAA_RS04905.

Channel-type facilitator
- H+ [extracellular space] + K+ [cytosol] <=> H+ [cytosol] + K+ [extracellular space]. potassium transport out via proton antiport (EC 2.A.37.-.-), encoded by (SRAA_RS09085 and SRAA_RS09080) or SRAA_RS09090.

Carbohydrates and related molecules
- H+ + Tartrate => CO2 + Glycerate in the cytosol. (R,R)-tartrate carboxy-lyase (D-glycerate-forming) (EC 4.1.1.73), encoded by SRAA_RS05025.

trehalose biosynthesis I
- UDP-glucose + D-glucose-6-phosphate <=> UDP + Trehalose 6-phosphate in the cytosol. UDPglucose:D-glucose-6-phosphate 1-alpha-D-glucosyltransferase (EC 2.4.1.15), encoded by SRAA_RS09390.

Nucleotide Metabolism
- AMP + Triphosphate <=> ADP + PPi in the cytosol. adenylate kinase (Inorganic triphosphate), encoded by SRAA_RS04760.

Aminobenzoate degradation
- H2O + 4-Nitrophenyl phosphate => Phosphate + PNP in the cytosol. 4-Nitrophenyl phosphate phosphohydrolase (EC 3.1.3.1, 3.1.3.2, 3.1.3.41), encoded by SRAA_RS09320 and SRAA_RS08960 and SRAA_RS09315.

superpathway of histidine, purine, and pyrimidine biosynthesis
- S-Dihydroorotate + Ubiquinone-8 => Orotate + Ubiquinol-8 in the cytosol. (S)-dihydroorotate:quinone oxidoreductase (EC 1.3.3.1, 1.3.5.2), encoded by SRAA_RS03400.

Transport, Outer Membrane Porin
- K+ [extracellular space] <=> K+ [cytosol]. Potassium uptake (EC 1.A.1.-.-), encoded by SRAA_RS06650.

Sulfur metabolism
- 3 H2O + 3 NADP + H2S <=> 3 NADPH + 3 H+ + Sulfite in the cytosol. hydrogen-sulfide:NADP+ oxidoreductase (EC 1.8.1.2, 1.8.2.2), encoded by SRAA_RS05935.
- APS + FADH2 => FAD + AMP + 2 H+ + Sulfite in the cytosol. AMP,sulfite:acceptor oxidoreductase (adenosine-5'-phosphosulfate-forming) (EC 1.8.99.2), no gene assigned.

Respiration
- NADP + H+ + Reducedferredoxin <=> NADPH + Oxidizedferredoxin in the cytosol. Ferredoxin:NADP+ oxidoreductase (EC 1.18.1.2), encoded by SRAA_RS06250.

sedoheptulose bisphosphate bypass
- ATP + Sedoheptulose7-phosphate <=> ADP + H+ + Sedoheptulose 1,7-bisphosphate in the cytosol. ATP:Sedoheptulose 7-phosphate 1-phosphotransferase (EC 2.7.1.11), encoded by SRAA_RS11295.

pentose phosphate pathway (oxidative branch) I
- NADP + D-glucose-6-phosphate <=> NADPH + H+ + 6-phospho-D-glucono-1-5-lactone in the cytosol. D-glucose-6-phosphate:NADP+ 1-oxidoreductase (EC 1.1.1.363, 1.1.1.49), encoded by SRAA_RS04660.

beta-alanine biosynthesis II
- ATP + CoA + Propionate <=> PPi + AMP + H+ + Propionyl-CoA in the cytosol. Propanoate:CoA ligase (AMP-forming) (EC 6.2.1.1, 6.2.1.17), encoded by SRAA_RS06585.

Fatty acid activation
- ATP + CoA + octadecenoate => PPi + AMP + Octadecenoyl-CoA in the cytosol. fatty-acid--CoA ligase (octadecenoate), encoded by SRAA_RS09170 and SRAA_RS10255 and SRAA_RS11470 and SRAA_RS04055 and SRAA_RS09450.

Lipid A-core biosynthesis (E. coli K-12)
- 3 H+ + kdo2-lipid a + ADP-L-glycero-D-manno-heptose => ADP + heptosyl-kdo2-lipidA in the cytosol. heptosyltransferase I (LPS core synthesis) (EC 2.4.-.-), no gene assigned.
- ADP-L-glycero-D-manno-heptose + heptosyl-kdo2-lipidA => ADP + heptosyl-heptosyl-kdo2-lipidA in the cytosol. heptosyltransferase II (LPS core synthesis) (EC 2.-.-.-), no gene assigned.

L-lysine biosynthesis I
- Pyruvate + L-Aspartate4-semialdehyde => 2 H2O + H+ + Dihydrodipicolinate in the cytosol. L-Aspartate-4-semialdehyde hydro-lyase (adding pyruvate and cyclizing) (EC 4.2.1.52), no gene assigned.

Threonine and Lysine Metabolism
- NADPH + NH3 + 2 H+ + tetrahydrodipicolinate => NADP + meso-2,6-Diaminopimelate in the cytosol. diaminopimelate dehydrogenase, no gene assigned.

L-leucine degradation I
- NADH + CO2 + Isovaleryl-CoA => NAD + CoA + 4MOP in the cytosol. 4-methyl-2-oxopentanoate:NAD+ oxidoreductase (CoA-mehtylpropanoylating) (EC 1.2.1.25), no gene assigned.